eriodictyol C-glucosylation

Organism: Spirodela polyrhiza
Source: SpirodelaCyc enzyme list, placed on PMN pathways by enzyme name (computationally predicted pathway/genome database)

Identifier: PWY-7188
Synonyms: eriodictyol C-glucosylation
Pathway class: Flavone Biosynthesis
Linked pathways: (2S)-eriodictyol -> luteolin biosynthesis
Expected taxonomic range: Viridiplantae
Expected taxonomic range: Viridiplantae
References: PMID 17404902, 1824129, 16651765, 12026171, 11172671, 20647377, 19411659, 16494903

Summary (from the reference record of this pathway):
C-glycosides are widespread in the plant kingdom and have been shown to occur in at least 20 families of angiosperms. Moreover, they have also been found in insects and microbes [PMID 17404902] and are attributed to a broad range of biological activities. They act as antioxidants [PMID 1824129], show antimicrobial activity [PMID 16651765], facilitate mycorrhizal symbioses [PMID 12026171], screen and protect from UV and are valuable agents in preventing lipoprotein oxidation and cancer development [PMID 11172671] in humans. C-glycosideflavonoids represent the largest group of C-glycosides and are especially dominant in cereals such as maize, wheat and rice [PMID 17404902]. The special attachment of the aglycone directly to the C1 of the pyranose ring of a sugar confers high structural stability to the C-glycosides which even withstand acidic treatment. The pathway has been shown to proceed via 2-hydroxyflavanone precursors. This first committed reaction of the pathway is catalyzed by a flavanone 2-hydroxylase which hydoxylates the corresponding flavanones [PMID 20647377]. The C-glycosyltransferase only acts on the open form of the 2-hydroxyflavanones, i.e. dibenzoylmethane tautomers which are subsequently glycosylated in either the 6C or 8C position of the A ring [PMID 19411659]. In vitro experiments showed that upon acidic treatment the 2-hydroxyflavanone glucosides were dehydrated to the corresponding flavones forming a mixture of 6C and 8C-glycosylflavones. However, in planta experiments demonstrated the existence of a C-glycosylflavanone dehydratase which preferentially catalyzed the formation of 6C-glycosylflavones [PMID 19411659]. C-glycosylflavones extracted from rice revealed a pattern of β-D-glucose attached to 6C and β-D-arabinopyranose attached to 8C of the A-ring whereas in wheat the pattern was β-D-glucose in 6C and β-D-xylopyranose in the 8C position [PMID 16494903]. To date the characterized C-glycosyltransferases only act on UDP-α-D-glucose in vitro [PMID 19411659] and the question whether or not one or more C-glycosyltransferases are involved in the pathway remains to be shown. Besides orientin and isoorientin various other C-glycosylflavones in cereals are produced from either (2S)-naringenin (see C-glycosylflavone biosynthesis I) or (2S)-pinocembrin (see C-glycosylflavone biosynthesis III).

Reactions in order:
1. (2S)-eriodictyol + a reduced [NADPH-hemoprotein reductase] + dioxygen + H+ => 2-hydroxyeriodictyol + an oxidized [NADPH-hemoprotein reductase] + H2O (EC 1.14.14.162; RXN-14077)
   no enzyme is linked to this step in the database
2. 2-hydroxyeriodictyol <=> 1-(3,4-dihydroxyphenyl)-3-(2,4,6-trihydroxyphenyl)propane-1,3-dione + H+ (RXN-14078; spontaneous)
3. UDP-α-D-glucose + 1-(3,4-dihydroxyphenyl)-3-(2,4,6-trihydroxyphenyl)propane-1,3-dione => 1-(3,4-dihydroxyphenyl)-3-(3-C-glucosyl-2,4,6-trihydroxyphenyl)propane-1,3-dione + UDP + H+ (EC 2.4.1.360; RXN-14079)
   enzyme: 1-(3,4-dihydroxyphenyl)-3-(2,4,6-trihydroxyphenyl)propane-1,3-dione 3-C-glucosyltransferase, encoded by SPIPO10G0035300, SPIPO10G0035500, SPIPO10G0035600
4. 1-(3,4-dihydroxyphenyl)-3-(3-C-glucosyl-2,4,6-trihydroxyphenyl)propane-1,3-dione => isoorientin + H2O (EC 4.2.1.M14; RXN-14081)
   no enzyme is linked to this step in the database
5. 1-(3,4-dihydroxyphenyl)-3-(3-C-glucosyl-2,4,6-trihydroxyphenyl)propane-1,3-dione => orientin + H2O (EC 4.2.1.M14; RXN-14082)
   no enzyme is linked to this step in the database
   follows step 3

Genes (3): SPIPO10G0035300, SPIPO10G0035500, SPIPO10G0035600
